L-glutamate biosynthesis V

Organism: Solanum melongena
Source: EggplantCyc enzyme list, placed on PMN pathways by enzyme name (computationally predicted pathway/genome database)

Reactions in order:
1. 2 L-glutamate + 2 oxidized ferredoxin [iron-sulfur] cluster <=> 2-oxoglutarate + L-glutamine + 2 reduced ferredoxin [iron-sulfur] cluster + 2 H+ (EC 1.4.7.1; GLUTAMATE-SYNTHASE-FERREDOXIN-RXN)
   enzyme: glutamate dehydrogenase (ferredoxin), encoded by SME2.5_00743.1_G00007.1, SME2.5_00743.1_G00009.1, SME2.5_00743.1_G00010.1, SME2.5_06891.1_G00002.1, SME2.5_01412.1_G00003.1

Genes (5): SME2.5_00743.1_G00007.1, SME2.5_00743.1_G00009.1, SME2.5_00743.1_G00010.1, SME2.5_06891.1_G00002.1, SME2.5_01412.1_G00003.1

Identifier: PWY-4341
Pathway class: L-glutamate Biosynthesis
Evidence in the reference record: computational

Summary (from the reference record of this pathway):
Glutamate synthase (glutamine-oxoglutarate aminotransferase, GOGAT) is an important enzyme involved in ammonia (nitrogen) assimilation. Arabidopsis, like many other plants, has both NADH-dependent and Ferredoxin-dependent GOGAT (Fd-GOGAT). The ferredoxin-dependent GOGAT is the predominant form found in Arabidopsis. There are two genes in Arabidopsis encoding Fd-GOGAT. GLU1 is primarily expressed in the leaves and its expression is induced by light and sucrose, whereas GLU2 is preferentially expressed in roots. GLU1 plays a major role in assimilating the large amount of ammonia released from photorespiration and is also involved in primary nitrogen assimilation in leaves. GLU2 may be involved in primary nitrogen assimilation in roots.
